# alpha-Linolenic acid metabolism - Chitinophaga pinensis
KEGG pathway cpi00592
Organism: Chitinophaga pinensis (Prokaryotes > Bacteria > Bacteroidota > Chitinophaga)
Genes are placed on KEGG's reference pathway by orthology. The organism may not use every step.
Class: Metabolism > Lipid metabolism

Reactions:
* 3-Oxo-OPC8-CoA => OPC6-CoA. OPC6-CoA + Acetyl-CoA <=> CoA + 3-Oxo-OPC8-CoA (R07891, EC 2.3.1.16). Catalysed by acetyl-CoA acyltransferase: Cpin_7110.
* 3-Oxo-OPC6-CoA => OPC4-CoA. OPC4-CoA + Acetyl-CoA <=> CoA + 3-Oxo-OPC6-CoA (R07895, EC 2.3.1.16). Catalysed by acetyl-CoA acyltransferase: Cpin_7110.
* 3-Oxo-OPC4-CoA => (+)-7-Isojasmonic acid CoA. (+)-7-Isojasmonic acid CoA + Acetyl-CoA <=> CoA + 3-Oxo-OPC4-CoA (R07899, EC 2.3.1.16). Catalysed by acetyl-CoA acyltransferase: Cpin_7110.
